Organism: Marchantia polymorpha
Source: MapMan bin assignment (MapMan store resource 538)

Genes assigned to this bin (1):
- mapoly0076s0011

MapMan bin: RNA biosynthesis > RNA polymerase III-dependent transcription > TFIIIc transcription factor complex > component TFC7/Tau55
Identifier: 15.4.4.5
Parent bin: RNA biosynthesis > RNA polymerase III-dependent transcription > TFIIIc transcription factor complex
